Pathway: Streptomycin biosynthesis - Actinomyces gaoshouyii
KEGG pathway actp00521
Organism: Actinomyces gaoshouyii (Prokaryotes > Bacteria > Actinomycetota > Actinomyces)
The steps and any description are KEGG's general ones. This genome's genes are matched to them by orthology.
Class: Metabolism > Biosynthesis of other secondary metabolites

Streptomycin is an aminocyclitol-aminoglycoside antibiotic produced by Streptomyces griseus. Streptomycin consists of aminocyclitol (streptidine), 6-deoxyhexose (streptose), and N-methyl-L-glucosamine moieties, which are formed by independent biosynthetic pathways. All of the moieties are derived from D-glucose. The streptidine moiety is synthesized via myo-inositol, which is then oxidized at C-1 and transaminated to give scyllo-inosamine. After phosphorylation, the compound is transamidinated by arginine. The same procedure is repeated at the C-3 position. The streptose moiety is made from D-glucose via a dTDP-glucose pathway. The exact biosynthetic route for the N-methyl-L-glucosamine moiety is unknown, though the biosynthetic gene cluster have been proposed.

dTDP-L-Rha biosynthesis, Glc-1P => dTDP-L-Rha (module M00793, complete in this genome)
1. D-Glucose 1-phosphate => dTDP-glucose. dTTP + D-Glucose 1-phosphate <=> Diphosphate + dTDP-glucose (R02328, EC 2.7.7.24). Catalysed by glucose-1-phosphate thymidylyltransferase: B6G06_07605.
2. dTDP-glucose => dTDP-4-oxo-6-deoxy-D-glucose. dTDP-glucose <=> dTDP-4-oxo-6-deoxy-D-glucose + H2O (R06513, EC 4.2.1.46). Catalysed by dTDP-glucose 4,6-dehydratase: B6G06_07710.
3. dTDP-4-oxo-6-deoxy-D-glucose <=> dTDP-4-dehydro-beta-L-rhamnose (R06514, EC 5.1.3.13). Catalysed by dTDP-4-dehydrorhamnose 3,5-epimerase/reductase: B6G06_07660.
4. dTDP-4-dehydro-beta-L-rhamnose => dTDP-L-rhamnose. dTDP-L-rhamnose + NADP+ <=> dTDP-4-dehydro-beta-L-rhamnose + NADPH + H+ (R02777, EC 1.1.1.133). Catalysed by dTDP-4-dehydrorhamnose 3,5-epimerase/reductase: B6G06_07660.

Further reactions
D-Glucose 1-phosphate <=> D-Glucose 6-phosphate (R08639, EC 5.4.2.2). Catalysed by phosphoglucomutase: B6G06_00175.
1D-myo-Inositol 3-phosphate => myo-Inositol. 1D-myo-Inositol 3-phosphate + H2O <=> myo-Inositol + Orthophosphate (R01187, EC 3.1.3.25). Catalysed by myo-inositol-1(or 4)-monophosphatase: B6G06_03690.
myo-Inositol => 2,4,6/3,5-Pentahydroxycyclohexanone. myo-Inositol + NAD+ <=> 2,4,6/3,5-Pentahydroxycyclohexanone + NADH + H+ (R01183, EC 1.1.1.18). Catalysed by myo-inositol 2-dehydrogenase / D-chiro-inositol 1-dehydrogenase: B6G06_06105, B6G06_06820, B6G06_06865.
D-Glucose => D-Glucose 6-phosphate. ATP + D-Glucose <=> ADP + D-Glucose 6-phosphate (R00299, EC 2.7.1.2). Catalysed by glucokinase: B6G06_02810, B6G06_09815.

Compounds on the reference map, across all species
D-Glucose; D-Glucose 6-phosphate; D-Glucose 1-phosphate; myo-Inositol; Streptomycin; dTDP-4-dehydro-beta-L-rhamnose; 2,4,6/3,5-Pentahydroxycyclohexanone; dTDP-glucose; Streptidine 6-phosphate; Streptomycin 6-phosphate; 1-Amino-1-deoxy-scyllo-inositol; Dihydrostreptomycin 6-phosphate; 1-Amino-1-deoxy-scyllo-inositol 4-phosphate; 1-Guanidino-1-deoxy-scyllo-inositol 4-phosphate; 1D-1-Guanidino-3-amino-1,3-dideoxy-scyllo-inositol; dTDP-L-rhamnose; dTDP-L-dihydrostreptose; 1D-myo-Inositol 3-phosphate; 1-Guanidino-1-deoxy-scyllo-inositol; 1D-1-Guanidino-1-deoxy-3-dehydro-scyllo-inositol; O-(1->4)-alpha-L-Dihydrostreptosyl-streptidine 6-phosphate; NDP-N-methyl-L-glucosamine; N1-Amidinostreptamine 6-phosphate; dTDP-4-oxo-6-deoxy-D-glucose

Modules complete in this genome
dTDP-L-Rha biosynthesis, Glc-1P => dTDP-L-Rha (M00793)

Related pathways
Polyketide sugar unit biosynthesis
